1,4-dihydroxy-2-naphthoate biosynthesis in Microbacter margulisiae

Class: Quinol/quinone metabolism. Proteins placed by automatic annotation (unreviewed entries).

Sub-pathway: 1,4-dihydroxy-2-naphthoate from chorismate
Step 2 of 7: 2-succinyl-5-enolpyruvyl-6-hydroxy-3-cyclohexene-1-carboxylic-acid synthase (EC 2.2.1.9). Genes: menD (FHX64_001868, A0A7W5DRF0)
  isochorismate + 2-oxoglutarate + H(+) = 5-enolpyruvoyl-6-hydroxy-2-succinyl-cyclohex-3-ene-1-carboxylate + CO2 [RHEA:25593]
Step 6 of 7: 1,4-dihydroxy-2-naphthoyl-CoA synthase (EC 4.1.3.36). Genes: menB (FHX64_001867, A0A7W5DSC7)
  2-succinylbenzoyl-CoA + H(+) = 1,4-dihydroxy-2-naphthoyl-CoA + H2O [RHEA:26562]
